RNA biosynthesis > RNA polymerase II-dependent transcription > transcription elongation > ELONGATOR transcription elongation complex > component ELP4
Beta vulgaris subsp. vulgaris, MapMan bin assignment (MapMan store resource 534)

Identifier: 15.3.5.2.4
Parent bin: RNA biosynthesis > RNA polymerase II-dependent transcription > transcription elongation > ELONGATOR transcription elongation complex

Genes assigned to this bin (1):
- bv6_133990_ankm
